One subsystem of Chlorella Ohadii GEM (fayazsoleymani/c_ohadii_GEM), a genome-scale metabolic model of Chlorella ohadii: 6 reactions and 10 genes.

reaction | equation | compartment | EC | gene rule | PMID
pyruvate:ferredoxin oxidoreductase;pyruvate synthase;pyruvate-ferredoxin oxidoreductase;pyruvate ferredoxin oxidoreductase | coenzyme A + pyruvate + 2 Oxidized-ferredoxins -> acetyl-CoA + CO2 + H+ + 2 Reduced-ferredoxins | cytoplasm | 1.2.7.1 | KAI7839640.1 | -
malate dehydrogenase;malate dehydrogenase (NAD-linked);malate dehydrogenase (NAD)_cytoplasm | (S)-malate + NAD+ -> NADH + H+ + oxaloacetate | cytoplasm | 1.1.1.37 | KAI7836927.1 or (KAI7836254.1 and KAI7845353.1) or KAI7845195.1 | -
fumarase;fumarase B;fumarate hydratase;fumarase C;fumarase A | H2O + fumarate -> (S)-malate | mitochondrion | 4.2.1.2 | KAI7836418.1 | -
D-threo-isocitrate hydro-lyase (cis-aconitate-forming);aconitate hydratase;aconitase | D-threo-isocitrate -> cis-aconitate + H2O | mitochondrion | - | KAI7840319.1 | -
citrate dehydratase;aconitase;aconitate hydratase;citrate hydro-lyase;citrate hydro-lyase (cis-aconitate-forming);Cytoplasmic aconitate hydratase | cis-aconitate + H2O -> citrate | mitochondrion | - | KAI7840319.1 | -
succinyl-CoA synthetase;succinyl-CoA ligase;succinate-CoA ligase;succinyl-CoA synthetase (ADP-forming);Succinyl-CoA ligase | ADP + phosphate + succinyl-CoA -> ATP + coenzyme A + succinate | mitochondrion | 6.2.1.5 | KAI7836378.1 and KAI7836379.1 and KAI7839672.1 | -

Subsystem: reductive TCA cycle II